MapMan bin: Cellular respiration > oxidative phosphorylation > alternative NAD(P)H dehydrogenase activities > type-II NAD(P)H dehydrogenase activities > NAD(P)H dehydrogenase (NDC)
Species: Punica granatum
Database: MapMan bin assignment (PLAZA 5.0)
Identifier: 2.4.2.1.3
Parent bin: Cellular respiration > oxidative phosphorylation > alternative NAD(P)H dehydrogenase activities > type-II NAD(P)H dehydrogenase activities

Genes assigned to this bin (1):
- PGR102G1699
